Tryptophan metabolism - Boleophthalmus pectinirostris (great blue-spotted mudskipper)
KEGG pathway bpec00380
Organism: Boleophthalmus pectinirostris (great blue-spotted mudskipper) (Eukaryotes > Animals > Fishes > other Teleostei)
The steps and any description are KEGG's general ones. This genome's genes are matched to them by orthology.
Class: Metabolism > Amino acid metabolism

[Tryptophan metabolism, tryptophan => kynurenine => 2-aminomuconate (module M00038, complete in this genome)]
Step 1: L-Tryptophan => L-Formylkynurenine. L-Tryptophan + Oxygen <=> L-Formylkynurenine (R00678, EC 1.13.11.11, 1.13.11.52). Catalysed by tryptophan 2,3-dioxygenase: tdo2a (110153748); indoleamine 2,3-dioxygenase: ido1 (110169903).
Step 2: L-Formylkynurenine => L-Kynurenine. L-Formylkynurenine + H2O <=> Formate + L-Kynurenine (R01959, EC 3.5.1.9). Catalysed by arylformamidase: afmid (110165200).
Step 3: L-Kynurenine => 3-Hydroxy-L-kynurenine. L-Kynurenine + Oxygen + NADPH + H+ <=> 3-Hydroxy-L-kynurenine + NADP+ + H2O (R01960, EC 1.14.13.9). Catalysed by kynurenine 3-monooxygenase: kmo (110161082).
Step 4: 3-Hydroxy-L-kynurenine => 3-Hydroxyanthranilate. 3-Hydroxy-L-kynurenine + H2O <=> 3-Hydroxyanthranilate + L-Alanine (R02668, EC 3.7.1.3). Catalysed by kynureninase: kynu (110153263).
Step 5: 3-Hydroxyanthranilate => 2-Amino-3-carboxymuconate semialdehyde. 3-Hydroxyanthranilate + Oxygen <=> 2-Amino-3-carboxymuconate semialdehyde (R02665, EC 1.13.11.6). Catalysed by 3-hydroxyanthranilate 3,4-dioxygenase: haao (110154512).
Step 6: 2-Amino-3-carboxymuconate semialdehyde => 2-Aminomuconate semialdehyde. 2-Amino-3-carboxymuconate semialdehyde <=> 2-Aminomuconate semialdehyde + CO2 (R04323, EC 4.1.1.45). Catalysed by aminocarboxymuconate-semialdehyde decarboxylase: acmsd (110170940).
Step 7: 2-Aminomuconate semialdehyde => 2-Aminomuconate. 2-Aminomuconate semialdehyde + NAD+ + H2O <=> 2-Aminomuconate + H+ + NADH (R03889, EC 1.2.1.32). Catalysed by aminomuconate-semialdehyde dehydrogenase: aldh8a1 (110175447).

[Melatonin biosynthesis, animals, tryptophan => serotonin => melatonin (module M00037, complete in this genome)]
Step 1: L-Tryptophan => 5-Hydroxy-L-tryptophan. Tetrahydrobiopterin + L-Tryptophan + Oxygen <=> 5-Hydroxy-L-tryptophan + Dihydrobiopterin + H2O (R01814, EC 1.14.16.4). Catalysed by tryptophan 5-monooxygenase: 110162577, tph2 (110168313), tph1a (110169358).
Step 2: 5-Hydroxy-L-tryptophan => Serotonin. 5-Hydroxy-L-tryptophan <=> Serotonin + CO2 (R02701, EC 4.1.1.28). Catalysed by aromatic-L-amino-acid/L-tryptophan decarboxylase: ddc (110171777).
Step 3: Serotonin => N-Acetylserotonin. Acetyl-CoA + Serotonin <=> CoA + N-Acetylserotonin (R02911, EC 2.3.1.87). Catalysed by arylalkylamine N-acetyltransferase: aanat1 (110166218), aanat2 (110170029), 110172214.
Step 4: N-Acetylserotonin => Melatonin. S-Adenosyl-L-methionine + N-Acetylserotonin <=> S-Adenosyl-L-homocysteine + Melatonin (R03130, EC 2.1.1.4). Catalysed by acetylserotonin O-methyltransferase: asmt (110156077), asmt2 (110159972).

[Further reactions]
- L-Tryptophan => Tryptamine. L-Tryptophan <=> Tryptamine + CO2 (R00685, EC 4.1.1.105, 4.1.1.28). Catalysed by aromatic-L-amino-acid/L-tryptophan decarboxylase: ddc.
- 3-Hydroxyanthranilate => Cinnavalininate. 2 3-Hydroxyanthranilate + 4 Oxygen <=> Cinnavalininate + 2 Superoxide + 2 Hydrogen peroxide + 2 H+ (R02670, EC 1.11.1.6). Catalysed by catalase: cat (110161254).
- Indole-3-acetaldehyde => Indole-3-acetate. Indole-3-acetaldehyde + NAD+ + H2O <=> Indole-3-acetate + NADH + H+ (R02678, EC 1.2.1.3). Catalysed by aldehyde dehydrogenase (NAD+): aldh3a2b (110155877), aldh2 (110162751), 110171358, aldh16a1 (110172480); aldehyde dehydrogenase family 9 member A1: aldh9a1a.1 (110154734), aldh9a1b (110173534); aldehyde dehydrogenase family 7 member A1: aldh7a1 (110160079).
- L-Tryptophan => Indolepyruvate. L-Tryptophan + H2O + Oxygen <=> Indolepyruvate + Ammonia + Hydrogen peroxide (R00677, EC 1.4.3.2). Catalysed by L-amino-acid oxidase: il4i1 (110161951).
- L-Formylkynurenine => Formylanthranilate. L-Formylkynurenine + H2O <=> Formylanthranilate + L-Alanine (R03936, EC 3.7.1.3). Catalysed by kynureninase: kynu.
- Formylanthranilate => Anthranilate. Formylanthranilate + H2O <=> Formate + Anthranilate (R00988, EC 3.5.1.9). Catalysed by arylformamidase: afmid.
- L-Kynurenine => Anthranilate. L-Kynurenine + H2O <=> Anthranilate + L-Alanine (R00987, EC 3.7.1.3). Catalysed by kynureninase: kynu.
- L-Kynurenine => 4-(2-Aminophenyl)-2,4-dioxobutanoate. L-Kynurenine + 2-Oxoglutarate <=> 4-(2-Aminophenyl)-2,4-dioxobutanoate + L-Glutamate (R01956, EC 2.6.1.7). Catalysed by kynurenine---oxoglutarate transaminase / cysteine-S-conjugate beta-lyase / glutamine---phenylpyruvate transaminase: 110154758, 110154910, kyat1 (110157436); kynurenine/2-aminoadipate aminotransferase: aadat (110170749).
- 3-Hydroxy-L-kynurenine => 4-(2-Amino-3-hydroxyphenyl)-2,4-dioxobutanoate. 3-Hydroxy-L-kynurenine + 2-Oxoglutarate <=> 4-(2-Amino-3-hydroxyphenyl)-2,4-dioxobutanoate + L-Glutamate (R04171, EC 2.6.1.7). Catalysed by kynurenine---oxoglutarate transaminase / cysteine-S-conjugate beta-lyase / glutamine---phenylpyruvate transaminase: 110154758, 110154910, kyat1; kynurenine/2-aminoadipate aminotransferase: aadat.
- 3-Hydroxykynurenamine => 4,8-Dihydroxyquinoline. 3-Hydroxykynurenamine + Oxygen <=> 4,8-Dihydroxyquinoline + Ammonia + Hydrogen peroxide (R04907, EC 1.4.3.4). Catalysed by monoamine oxidase: maoa (110170548), si:ch211-127i16.2 (110172342).
- 2-Oxoadipate => Glutaryl-CoA. 2-Oxoadipate + CoA + NAD+ <=> Glutaryl-CoA + CO2 + NADH + H+ (R01933, EC 1.2.1.-). Catalysed by dihydrolipoyl dehydrogenase: dldh (110166816); 2-oxoglutarate dehydrogenase E2 component (dihydrolipoamide succinyltransferase): 110153951, dlst (110155333); 2-oxoadipate dehydrogenase E1 component: dhtkd1 (110169356).
- Glutaryl-CoA => Crotonoyl-CoA. Glutaryl-CoA + Electron-transferring flavoprotein <=> Crotonoyl-CoA + Reduced electron-transferring flavoprotein + CO2 (R02488, EC 1.3.8.6). Catalysed by glutaryl-CoA dehydrogenase: 110171346, gcdha (110175720).
- Crotonoyl-CoA => (S)-3-Hydroxybutanoyl-CoA. (S)-3-Hydroxybutanoyl-CoA <=> Crotonoyl-CoA + H2O (R03026, EC 4.2.1.17). Catalysed by enoyl-CoA hydratase: echs1 (110157192); enoyl-CoA hydratase / 3-hydroxyacyl-CoA dehydrogenase / 3,2-trans-enoyl-CoA isomerase: ehhadh (110166609); enoyl-CoA hydratase / long-chain 3-hydroxyacyl-CoA dehydrogenase: hadhab (110156324), hadhaa (110175061).
- (S)-3-Hydroxybutanoyl-CoA => Acetoacetyl-CoA. (S)-3-Hydroxybutanoyl-CoA + NAD+ <=> Acetoacetyl-CoA + NADH + H+ (R01975, EC 1.1.1.35). Catalysed by 3-hydroxyacyl-CoA dehydrogenase: hadh (110165377); enoyl-CoA hydratase / 3-hydroxyacyl-CoA dehydrogenase / 3,2-trans-enoyl-CoA isomerase: ehhadh.
- Acetoacetyl-CoA => Acetyl-CoA. 2 Acetyl-CoA <=> CoA + Acetoacetyl-CoA (R00238, EC 2.3.1.9). Catalysed by acetyl-CoA C-acetyltransferase: acat2 (110162712), acat1 (110169015).
- 5-Hydroxy-L-tryptophan => 5-Hydroxy-N-formylkynurenine. 5-Hydroxy-L-tryptophan + Oxygen <=> 5-Hydroxy-N-formylkynurenine (R02702, EC 1.13.11.52). Catalysed by indoleamine 2,3-dioxygenase: ido1.
- 5-Hydroxy-N-formylkynurenine => 5-Hydroxykynurenine. 5-Hydroxy-N-formylkynurenine + H2O <=> 5-Hydroxykynurenine + Formate (R04911, EC 3.5.1.9). Catalysed by arylformamidase: afmid.
- 5-Hydroxykynurenine => 5-Hydroxykynurenamine. 5-Hydroxykynurenamine + CO2 <=> 5-Hydroxykynurenine (R04909, EC 4.1.1.28). Catalysed by aromatic-L-amino-acid/L-tryptophan decarboxylase: ddc.
- 5-Hydroxykynurenamine => 4,6-Dihydroxyquinoline. 5-Hydroxykynurenamine + H2O + Oxygen <=> 4,6-Dihydroxyquinoline + Ammonia + Hydrogen peroxide + H2O (R04908, EC 1.4.3.4). Catalysed by monoamine oxidase: maoa, si:ch211-127i16.2.
- Serotonin => 5-Hydroxyindoleacetaldehyde. Serotonin + H2O + Oxygen <=> 5-Hydroxyindoleacetaldehyde + Ammonia + Hydrogen peroxide (R02908, EC 1.4.3.4). Catalysed by monoamine oxidase: maoa, si:ch211-127i16.2.
- 5-Hydroxyindoleacetaldehyde => 5-Hydroxyindoleacetate. 5-Hydroxyindoleacetaldehyde + NAD+ + H2O <=> 5-Hydroxyindoleacetate + H+ + NADH (R04903, EC 1.2.1.3). Catalysed by aldehyde dehydrogenase (NAD+): aldh3a2b, aldh2, 110171358, aldh16a1; aldehyde dehydrogenase family 9 member A1: aldh9a1a.1, aldh9a1b; aldehyde dehydrogenase family 7 member A1: aldh7a1.
- 5-Hydroxyindoleacetate => 5-Methoxyindoleacetate. S-Adenosyl-L-methionine + 5-Hydroxyindoleacetate <=> S-Adenosyl-L-homocysteine + 5-Methoxyindoleacetate (R04905, EC 2.1.1.4). Catalysed by acetylserotonin O-methyltransferase: asmt, asmt2.
- 5-Hydroxyindoleacetaldehyde => 5-Hydroxyindoleacetate. 5-Hydroxyindoleacetaldehyde + Oxygen + H2O <=> 5-Hydroxyindoleacetate + Hydrogen peroxide (R04904, EC 1.2.3.1). Catalysed by aldehyde oxidase: aox6 (110175588), aox5 (110175628).
- Serotonin => Formyl-5-hydroxykynurenamine. Serotonin + Oxygen <=> Formyl-5-hydroxykynurenamine (R02909, EC 1.13.11.52). Catalysed by indoleamine 2,3-dioxygenase: ido1.
- Melatonin => Formyl-N-acetyl-5-methoxykynurenamine. Melatonin + Oxygen <=> Formyl-N-acetyl-5-methoxykynurenamine (R03628, EC 1.13.11.52). Catalysed by indoleamine 2,3-dioxygenase: ido1.
- Tryptamine => Indole-3-acetaldehyde. Tryptamine + H2O + Oxygen <=> Indole-3-acetaldehyde + Ammonia + Hydrogen peroxide (R02173, EC 1.4.3.22, 1.4.3.4). Catalysed by monoamine oxidase: maoa, si:ch211-127i16.2; diamine oxidase: aoc1 (110165585).

[Modules complete in this genome]
- Melatonin biosynthesis, animals, tryptophan => serotonin => melatonin (M00037)
- Tryptophan metabolism, tryptophan => kynurenine => 2-aminomuconate (M00038)
- NAD biosynthesis, tryptophan => quinolinate => NAD (M00912)
